Organism: Fonticula alba. Proteins placed by automatic annotation (unreviewed entries).

Sub-pathway: deamido-NAD(+) from nicotinate D-ribonucleotide
Step 1 of 1: nicotinate-nucleotide adenylyltransferase (EC 2.7.7.18); nicotinamide-nucleotide adenylyltransferase (EC 2.7.7.1). Genes: H696_00893 (A0A058ZG64)
  nicotinate beta-D-ribonucleotide + ATP + H(+) = deamido-NAD(+) + diphosphate [RHEA:22860]
  beta-nicotinamide D-ribonucleotide + ATP + H(+) = diphosphate + NAD(+) [RHEA:21360]

Sub-pathway: quinolinate from L-kynurenine
Step 2 of 3: kynureninase (EC 3.7.1.3). Genes: KYNU (H696_04459, A0A058Z440)
  3-hydroxy-L-kynurenine + H2O = 3-hydroxyanthranilate + L-alanine + H(+) [RHEA:25143]
  L-kynurenine + H2O = anthranilate + L-alanine + H(+) [RHEA:16813]

Not placed at a step:
Other members. Genes: H696_05717 (A0A058Z0H7)

Pathway: NAD(+) biosynthesis (cofactor biosynthesis) in Fonticula alba.
